A KEGG organism pathway
Organism: Staphylococcus lugdunensis HKU09-01 (Prokaryotes > Bacteria > Bacilli > Staphylococcus)
Projected from a reference pathway through KEGG orthologs, so not all of it need apply to this organism.

## Genes
  SLGD_01285: Single-stranded-DNA-specific exonuclease recJ [K07462; EC 3.1.-.-]
  SLGD_00926: Single-stranded DNA-binding protein [K03111]
  SLGD_02276: Single-stranded DNA-binding protein, phage associated [K03111]
  SLGD_02492: Single-stranded DNA-binding protein [K03111]
  SLGD_02549: DNA recombination and repair protein RecF [K03629]
  SLGD_01349: DNA recombination and repair protein RecO [K03584]
  SLGD_02435: Recombination protein RecR [K06187]
  SLGD_01609: RecA protein [K03553]
  SLGD_01238: DNA polymerase I [K02335; EC 2.7.7.7]
  SLGD_01279: Holliday junction DNA helicase RuvA [K03550]
  SLGD_01280: Holliday junction DNA helicase RuvB [K03551; EC 5.6.2.4]
  SLGD_01679: ATP-dependent DNA helicase RecG [K03655; EC 5.6.2.4]
  SLGD_01300: Exodeoxyribonuclease V alpha chain [K03581; EC 3.1.11.5]
  SLGD_01227: DNA polymerase III alpha subunit [K02337; EC 2.7.7.7]
  SLGD_01630: DNA polymerase III alpha subunit [K03763; EC 2.7.7.7]
  SLGD_02547: DNA polymerase III beta subunit [K02338; EC 2.7.7.7]
  SLGD_02437: DNA polymerase III subunits gamma and tau [K02343; EC 2.7.7.7]
  SLGD_01328: DNA polymerase III delta subunit [K02340; EC 2.7.7.7]
  SLGD_02424: DNA polymerase III delta prime subunit [K02341; EC 2.7.7.7]
  SLGD_01034: DNA polymerase III polC-type [K02342; EC 2.7.7.7]
  SLGD_01692: Helicase PriA essential for oriC/DnaA-independent DNA replication [K04066; EC 5.6.2.4]

The pathway described above: Homologous recombination - Staphylococcus lugdunensis HKU09-01
KEGG pathway slg03440
Class: Genetic Information Processing > Replication and repair
